# IgSF CAM signaling - Poecilia formosa (Amazon molly) (part 2 of 2)
KEGG pathway pfor04517
Organism: Poecilia formosa (Amazon molly) (Eukaryotes > Animals > Fishes > other Teleostei)
Derived from the reference map by orthology, which does not show that the pathway is active here.

## Genes
- 103136640: brain-specific angiogenesis inhibitor 1-associated protein 2-like isoform X1 [K05627]
- 103140931: brain-specific angiogenesis inhibitor 1-associated protein 2-like isoform X2 [K05627]
- magi2a (103140222): atrophin-1 interacting protein 1 [K05629]
- 103145049: atrophin-1 interacting protein 3 (BAI1-associated protein 1) [K05631]
- magi1b (103151487): atrophin-1 interacting protein 3 (BAI1-associated protein 1) [K05631]
- 103133758: B-cadherin-like isoform X1 [K05689]
- 103151033: cadherin-1-like [K05689]
- 103153121: B-cadherin-like isoform X1 [K05689]
- 103153122: B-cadherin-like isoform X1 [K05689]
- 103153123: cadherin-1-like isoform X1 [K05689]
- 103153125: B-cadherin-like isoform X1 [K05689]
- actb1 (103136367): actin, cytoplasmic 2 [K05692]
- actb2 (103153440): actin, cytoplasmic 1 [K05692]
- 103131243: receptor-type tyrosine-protein phosphatase F-like isoform X1 [K05695; EC 3.1.3.48]
- 103146054: receptor-type tyrosine-protein phosphatase F isoform X1 [K05695; EC 3.1.3.48]
- ptpn6 (103136745): tyrosine-protein phosphatase non-receptor type 6 isoform X1 [K05697; EC 3.1.3.48]
- actn4 (103138327): actinin alpha 1/4 [K05699]
- actn1 (103144746): actinin alpha 1/4 [K05699]
- 103134175: vinculin-like [K05700]
- tjp1a (103139421): tight junction protein 1 [K05701]
- tjp1b (103155700): tight junction protein 1 [K05701]
- afdnb (103144794): afadin [K05702]
- afdna (103152698): afadin [K05702]
- fynb (103140737): tyrosine-protein kinase Fyn isoform X1 [K05703; EC 2.7.10.2]
- 103155051: tyrosine-protein kinase fyna-like [K05703; EC 2.7.10.2]
- 103155058: tyrosine-protein kinase fyna-like [K05703; EC 2.7.10.2]
- 103134564: proto-oncogene tyrosine-protein kinase Src isoform X1 [K05704; EC 2.7.10.2]
- src (103152501): proto-oncogene tyrosine-protein kinase Src-like isoform X2 [K05704; EC 2.7.10.2]
- 103133366: integrin alpha-L-like [K05718]
- itgb1 (103129198): integrin beta-1 isoform X1 [K05719]
- ptk2 (103151179): focal adhesion kinase 1 isoform X10 [K05725; EC 2.7.10.2]
- bcar1 (103132472): breast cancer anti-estrogen resistance 1 [K05726]
- 103138042: tyrosine-protein kinase CSK isoform X1 [K05728; EC 2.7.10.4]
- 103149857: tyrosine-protein kinase CSK isoform X1 [K05728; EC 2.7.10.4]
- 103149858: tyrosine-protein kinase CSK isoform X2 [K05728; EC 2.7.10.4]
- 103150249: tyrosine-protein kinase CSK-like [K05728; EC 2.7.10.4]
- vav1 (103136371): guanine nucleotide exchange factor VAV [K05730]
- vav2 (103144563): guanine nucleotide exchange factor VAV [K05730]
- 103146350: guanine nucleotide exchange factor VAV [K05730]
- vav3a (103148001): guanine nucleotide exchange factor VAV [K05730]
- 103141826: serine/threonine-protein kinase PAK 3 isoform X1 [K05733; EC 2.7.11.1]
- pak4 (103138319): serine/threonine-protein kinase PAK 4 [K05734; EC 2.7.11.1]
- pak6 (103136083): serine/threonine-protein kinase PAK 6 isoform X1 [K05735; EC 2.7.11.1]
- pak6b (103153706): serine/threonine-protein kinase PAK 6-like isoform X3 [K05735; EC 2.7.11.1]
- pak5 (103133026): serine/threonine-protein kinase PAK 7 isoform X3 [K05736; EC 2.7.11.1]
- git1 (103148125): ARF GTPase-activating protein GIT1 isoform X1 [K05737]
- 103129992: actin-related protein 2/3 complex subunit 5-like [K05754]
- 103137250: actin-related protein 2/3 complex subunit 5-like [K05754]
- 103137252: actin-related protein 2/3 complex subunit 5-like [K05754]
- arpc4 (103143224): actin-related protein 2/3 complex subunit 4-like [K05755]
- 103145794: actin-related protein 2/3 complex subunit 4 [K05755]
- arpc3 (103147492): actin-related protein 2/3 complex subunit 3 [K05756]
- 103132644: actin-related protein 2/3 complex subunit 1B-like [K05757]
- arpc1a (103154812): actin-related protein 2/3 complex subunit 1A [K05757]
- arpc1b (103154813): actin-related protein 2/3 complex subunit 1B-like [K05757]
- 103156812: actin-related protein 2/3 complex subunit 1A-like isoform X1 [K05757]
- arpc2 (103151917): actin-related protein 2/3 complex subunit 2 [K05758]
- 103139558: paxillin-like isoform X3 [K05760]
- pxnb (103141359): mucin-5AC-like isoform X1 [K05760]
- lyn (103151544): tyrosine-protein kinase Lyn-like isoform X1 [K05854; EC 2.7.10.2]
- blk (103138649): tyrosine-protein kinase Blk [K05856; EC 2.7.10.2]
- lck (103153408): tyrosine-protein kinase Lck [K05856; EC 2.7.10.2]
- 103153566: proto-oncogene tyrosine-protein kinase LCK-like [K05856; EC 2.7.10.2]
- plcg2 (103129264): 1-phosphatidylinositol 4,5-bisphosphate phosphodiesterase gamma-2 [K05859; EC 3.1.4.11]
- prkci (103146080): protein kinase C iota type [K06069; EC 2.7.11.13]
- 103140538: T-cell surface protein tactile-like [K06081]
- nectin1a (103141043): nectin-1-like isoform X1 [K06081]
- nectin1b (103150352): nectin-1 isoform X1 [K06081]
- lmo7 (103134851): LIM domain only protein 7 isoform X1 [K06084]
- 103139363: LIM domain only protein 7-like isoform X1 [K06084]
- sorbs1 (103148272): sorbin and SH3 domain containing protein 1 [K06086]
- f11r.1 (103145658): junctional adhesion molecule A [K06089]
- pard6a (103130160): partitioning defective 6 homolog alpha-like isoform X1 [K06093]
- pard6gb (103135162): partitioning defective 6 homolog gamma [K06093]
- pard6b (103156112): partitioning defective 6 homolog beta [K06093]
- 103137782: multiple PDZ domain protein [K06095]
- mpdz (103146368): multiple PDZ domain protein [K06095]
- tjp2a (103154529): tight junction protein 2 [K06098]
- 103147095: peripheral plasma membrane protein CASK-like isoform X1 [K06103; EC 2.7.11.1]
- caska (103151387): peripheral plasma membrane protein CASK isoform X1 [K06103; EC 2.7.11.1]
- sptan1 (103153960): spectrin alpha, non-erythrocytic (fodrin) [K06114]
- sptbn1 (103130116): spectrin beta, non-erythrocytic 1/4/5 [K06115]
- sptbn4b (103138305): spectrin beta, non-erythrocytic 1/4/5 [K06115]
- 103155361: spectrin beta, non-erythrocytic 1/4/5 [K06115]
- 103155087: 3-phosphoinositide-dependent protein kinase 1-like isoform X1 [K06276; EC 2.7.11.1]
- 103155091: 3-phosphoinositide-dependent protein kinase 1-like isoform X1 [K06276; EC 2.7.11.1]
- 103133405: T-cell surface antigen CD2-like [K06449]
- 103134438: T-cell surface antigen CD2-like [K06449]
- 103151946: uncharacterized protein LOC103151946 isoform X1 [K06449]
- 103151976: uncharacterized protein LOC103151976 [K06449]
- 103152373: integrin alpha-M-like [K06461]
- 103133118: integrin beta-2-like [K06464]
- itgb2 (103154101): integrin beta-2-like [K06464]
- 103147125: uncharacterized protein LOC103147125 [K06470]
- 103152130: natural killer cell receptor 2B4-like [K06479]
- itga4 (103134769): integrin alpha-4 isoform X2 [K06483]
- itga5 (103139150): integrin alpha-5-like [K06484]
- 103144086: integrin alpha-5-like [K06484]
- 103138442: neural cell adhesion molecule 1-like isoform X1 [K06491]
- ncam3 (103138579): neural cell adhesion molecule 1-like isoform X1 [K06491]
- ncam1b (103139635): neural cell adhesion molecule 1 isoform X5 [K06491]
- ncam1a (103145525): neural cell adhesion molecule 1-like isoform X8 [K06491]
- ncam2 (103152127): neural cell adhesion molecule 2 isoform X1 [K06491]
- itgb3a (103142160): integrin beta-3-like [K06493]
- itgb3b (103153385): integrin beta-3 [K06493]
- 103131378: SLAM family member 7-like isoform X1 [K06511]
- 103131380: uncharacterized protein LOC103131380 isoform X1 [K06511]
- 103131381: uncharacterized protein LOC103131381 isoform X1 [K06511]
- 103131384: SLAM family member 7-like [K06511]
- 103144606: SLAM family member 5-like [K06511]
- 107832957: CD48 antigen-like [K06511]
- 103136796: poliovirus receptor-like [K06531]
- 103136823: nectin-2-like [K06531]
- l1cama (103141152): neural cell adhesion molecule L1 [K06550]
- 103153468: neural cell adhesion molecule L1.1-like isoform X1 [K06550]
- 103137503: CD209 antigen-like protein C [K06563]
- cd226 (103139795): CD226 antigen isoform X1 [K06567]
- nectin3b (103134010): nectin-3 isoform X1 [K06592]
- nectin3a (103148553): nectin-3-like protein [K06592]
- nectin4b (103138030): uncharacterized protein LOC103138030 [K06593]
- nectin4a (103140610): nectin-4 isoform X1 [K06593]
- abl1 (103149563): tyrosine-protein kinase ABL1 isoform X1 [K06619; EC 2.7.10.2]
- nrp1a (103129199): neuropilin-1 isoform X1 [K06724]
- 103130780: neuropilin-1a-like [K06724]
- jam2b (103140335): junctional adhesion molecule B-like [K06735]
- jam2a (103147108): junctional adhesion molecule B isoform X1 [K06735]
- 103131818: cadherin-2-like [K06736]
- cdh2 (103143012): cadherin-2 [K06736]
- 103133928: roundabout homolog 1-like isoform X1 [K06753]
- robo1 (103152556): roundabout homolog 1 [K06753]
- 103133927: roundabout homolog 2-like [K06754]
- 103141974: uncharacterized protein LOC103141974 isoform X4 [K06754]
- robo2 (103152551): roundabout homolog 2 isoform X1 [K06754]
- robo3 (103141051): roundabout homolog 3 isoform X1 [K06755]
- 103134426: neuronal cell adhesion molecule-like isoform X1 [K06756]
- nrcama (103156696): neuronal cell adhesion molecule-like isoform X3 [K06756]
- 103144058: neurofascin-like isoform X1 [K06757]
- nfasca (103150292): neurofascin isoform X6 [K06757]
- nfascb (107837173): neurofascin-like [K06757]
- cntn1a (103134428): contactin-1a-like isoform X3 [K06759]
- 103156705: contactin-1a-like [K06759]
- cntn1b (103156714): contactin-1a-like [K06759]
- cntn2 (103150291): contactin-2 isoform X1 [K06760]
- 103153967: netrin receptor DCC-like isoform X2 [K06765]
- mpz (103137993): myelin protein P0 isoform X1 [K06770]
- mag (103139252): myelin-associated glycoprotein isoform X1 [K06771]
- 103139257: sialic acid-binding Ig-like lectin 7 [K06771]
- 103139301: hemicentin-2-like [K06771]
- siglec10 (103139309): sialic acid-binding Ig-like lectin 10 [K06771]
- 103143185: myelin-associated glycoprotein isoform X2 [K06771]
- ptprdb (103137780): receptor-type tyrosine-protein phosphatase delta isoform X6 [K06777; EC 3.1.3.48]
- 103143423: receptor-type tyrosine-protein phosphatase delta-like isoform X1 [K06777; EC 3.1.3.48]
- ptprsa (103129985): receptor-type tyrosine-protein phosphatase S-like isoform X1 [K06778; EC 3.1.3.48]
- ptprsb (103151226): receptor-type tyrosine-protein phosphatase delta-like isoform X12 [K06778; EC 3.1.3.48]
- cadm3 (103137989): cell adhesion molecule 3 isoform X2 [K06780]
- cadm1b (103139681): cell adhesion molecule 1-like [K06781]
- cadm1a (103145523): cell adhesion molecule 1 [K06781]
- cadm2a (103140738): cell adhesion molecule 2-like isoform X1 [K06782]
- cadm2b (103149435): cell adhesion molecule 2-like isoform X1 [K06782]
- cadm4 (103141580): cell adhesion molecule 4 isoform X1 [K06783]
- robo4 (103141052): roundabout homolog 4 isoform X2 [K06784]
- jam3a (103139648): junctional adhesion molecule C [K06785]
- 103141045: junctional adhesion molecule C-like [K06785]
- igsf5a (103129776): immunoglobulin superfamily member 5 isoform X1 [K06786]
- igsf5b (103153988): immunoglobulin superfamily member 5-like isoform X1 [K06786]
- esamb (103139652): endothelial cell-selective adhesion molecule-like isoform X2 [K06787]
- esama (103141050): endothelial cell-selective adhesion molecule [K06787]
- vsig8b (103141392): coxsackievirus and adenovirus receptor homolog [K06788]
- cxadr (103142102): coxsackievirus and adenovirus receptor [K06788]
- vsig8a (103144562): coxsackievirus and adenovirus receptor homolog [K06788]
- clmpb (103154606): CXADR-like membrane protein [K06789]
- 103145333: neuropilin 2 [K06819]
- nrp2a (103147118): neuropilin 2 [K06819]
- plxna3 (103130522): plexin A [K06820]
- plxna2 (103134711): plexin A [K06820]
- plxna2 (103139156): plexin A [K06820]
- plxna1b (103139542): plexin A [K06820]
- plxna4 (103146480): plexin A [K06820]
- slit1a (103152224): slit homolog 1 protein isoform X3 [K06838]
- 103154497: slit homolog 1 protein-like [K06838]
- slit2 (103137906): slit homolog 2 protein isoform X1 [K06839]
- ntn5 (103137534): netrin-1-like isoform X2 [K06843]
- ntn1b (103143679): netrin-1-like [K06843]
- ntn1a (103150107): netrin-1 [K06843]
- ntn2 (103151409): netrin-3-like [K06843]
- 103130784: slit homolog 3 protein-like [K06850]
- 103145657: forkhead box protein O1-B-like [K07201]
- foxo1a (103152063): forkhead box protein O1-A-like [K07201]
- ptpn11b (103153507): tyrosine-protein phosphatase non-receptor type 11-like [K07293; EC 3.1.3.48]
- ptpn11a (103155575): tyrosine-protein phosphatase non-receptor type 11 isoform X1 [K07293; EC 3.1.3.48]
- lcp2a (103155403): lymphocyte cytosolic protein 2 [K07361]
- 107832917: lymphocyte cytosolic protein 2 [K07361]
- nck1b (103140415): NCK adaptor protein 1 [K07365]
- 103129902: tubulin alpha chain-like [K07374]
- tuba5 (103139097): tubulin alpha-8 chain-like [K07374]
- 103140711: tubulin alpha-1C chain-like isoform X1 [K07374]
- 103140754: tubulin alpha-4 chain [K07374]
- 103140755: tubulin alpha-4 chain-like [K07374]
- 103140757: tubulin alpha chain-like [K07374]
- 103140758: tubulin alpha chain [K07374]
- 103142586: tubulin alpha-1C chain-like [K07374]
- 103143817: tubulin alpha-1B chain-like [K07374]
- 103143873: tubulin alpha-1C chain-like [K07374]
- 103143874: tubulin alpha-1C chain-like [K07374]
- 103148207: tubulin alpha-1B chain isoform X2 [K07374]
- 103148209: tubulin alpha-1A chain-like [K07374]
- 103149403: tubulin alpha chain-like [K07374]
- 103153931: tubulin alpha-1B chain-like [K07374]
- tuba4a (103154125): tubulin alpha-4A chain [K07374]
- 103156799: tubulin alpha-1B chain-like [K07374]
- 103133370: tubulin beta chain [K07375]
- 103140028: tubulin beta-4B chain-like [K07375]
- nlgn2b (103133916): neuroligin [K07378]
- nlgn3a (103135643): neuroligin-3 isoform X4 [K07378]
- nlgn1 (103139812): neuroligin-1 isoform X1 [K07378]
- nlgn3b (103145696): neuroligin [K07378]
- nlgn2a (103146586): neuroligin-2 isoform X1 [K07378]
- nlgn4xa (103155068): neuroligin-4, X-linked [K07378]
- 103155482: neuroligin [K07378]
- 103156551: neuroligin [K07378]
- cntnap1 (103142222): contactin-associated protein 1 [K07379]
- 103130957: contactin-associated protein-like 2 [K07380]
- cntnap2a (103135252): contactin-associated protein-like 2 [K07380]
- unc5b (103134193): netrin receptor UNC5B isoform X1 [K07521]
- 103135365: netrin receptor UNC5C-like isoform X1 [K07521]
- 103135936: netrin receptor UNC5D-like [K07521]
- unc5da (103135937): netrin receptor UNC5D isoform X1 [K07521]
- unc5a (103144536): netrin receptor UNC5A isoform X2 [K07521]
- unc5cb (103149369): netrin receptor UNC5C-like isoform X1 [K07521]
- 103152819: netrin receptor UNC5D-like [K07521]
- lrrc4ca (103133649): leucine-rich repeat-containing protein 4C [K07523]
- lrrc4cb (103153582): leucine-rich repeat-containing protein 4C-like [K07523]
- 103137410: SLIT-ROBO Rho GTPase activating protein [K07526]
- srgap2 (103144325): SLIT-ROBO Rho GTPase activating protein [K07526]
- srgap1a (103144376): SLIT-ROBO Rho GTPase activating protein [K07526]
- srgap3 (103150694): SLIT-ROBO Rho GTPase activating protein [K07526]
- arhgap4b (103151328): SLIT-ROBO Rho GTPase activating protein [K07526]
- srgap1 (103154027): SLIT-ROBO Rho GTPase activating protein [K07526]
- 103133068: Ras-related protein Rap-1B [K07836]
- rap1b (103154285): Ras-related protein Rap-1B [K07836]
- arf6 (103138717): ADP-ribosylation factor 6 [K07941]
- arf6a (103152670): ADP-ribosylation factor 6 [K07941]
- 103130218: SH2 domain-containing protein 1B [K07989]
- rapgef2b (103137325): Rap guanine nucleotide exchange factor 2 [K08018]
- rapgef6 (103152198): Rap guanine nucleotide exchange factor 6 [K08020]
- ptprz1a (103130308): receptor-type tyrosine-protein phosphatase zeta isoform X1 [K08114; EC 3.1.3.48]
- ptprz1b (103151519): receptor-type tyrosine-protein phosphatase zeta-like isoform X1 [K08114; EC 3.1.3.48]
- 103146016: triple functional domain protein isoform X1 [K08810; EC 2.7.11.1]
- 103146047: triple functional domain protein-like [K08810; EC 2.7.11.1]
- triob (103150166): triple functional domain protein isoform X1 [K08810; EC 2.7.11.1]
- 103146914: myosin-11-like isoform X2 [K10352]
- dynll1 (103145832): dynein light chain 2, cytoplasmic-like [K10418]
- dynll2a (103148540): dynein light chain 2, cytoplasmic [K10418]
- 103139183: microtubule-associated protein 2 [K10430]
- map2 (103141508): microtubule-associated protein 2 [K10430]
- myl6 (103147653): myosin light polypeptide 6 [K12751]
- myl9b (103139535): myosin regulatory light chain 9 [K12755]
- 103154741: CD2-associated protein [K13738]
- dok1b (103153598): docking protein 1 [K14752]
- dok1a (103156436): docking protein 2-like isoform X1 [K14752]
- rims1a (103137618): regulating synaptic membrane exocytosis protein 1-like isoform X18 [K15291]
- lrfn5 (103129142): leucine-rich repeat and fibronectin type-III domain-containing protein 5 [K16358]
- lrfn5b (103152659): leucine-rich repeat and fibronectin type-III domain-containing protein 5-like [K16358]
- lrrc4ba (103144953): leucine-rich repeat-containing protein 4B [K16360]
- lrrc4bb (103151424): leucine-rich repeat-containing protein 4B-like [K16360]
- crtam (103130282): cytotoxic and regulatory T-cell molecule [K16361]
- 103143596: gliomedin [K16364]
- gldn (103143614): gliomedin [K16364]
- 103131721: Ras GTPase-activating-like protein IQGAP1 [K16848]
- 103133049: actin-related protein 2-like isoform X1 [K17260]
- 103145931: actin-related protein 2-like isoform X1 [K17260]
- 103152452: actin-related protein 2-B isoform X2 [K17260]
- mbpb (103143358): myelin basic protein [K17269]
- 103143427: myelin basic protein-like isoform X1 [K17269]
- 103143496: myelin basic protein-like [K17269]
- prkcq (103129567): protein kinase C theta type [K18052; EC 2.7.11.13]
- nphs2 (103129526): podocin [K18268]
- actr3 (103130230): actin-related protein 3 [K18584]
- 103139192: actin-related protein 3 [K18584]
- 103156868: actin-related protein 3B-like [K18584]
- 103140924: peripheral myelin protein 22 [K19289]
- pmp22b (103151354): peripheral myelin protein 22 [K19289]
- 103129836: protein kinase C beta type-like isoform X1 [K19662; EC 2.7.11.13]
- prkcbb (103147426): protein kinase C beta type isoform X1 [K19662; EC 2.7.11.13]
- prkcg (103136673): protein kinase C gamma type-like isoform X1 [K19663; EC 2.7.11.13]
- nck2a (103140342): NCK adaptor protein 2 [K19862]
- 103129100: metastasis suppressor protein 1-like isoform X13 [K20128]
- mtss1la (103144384): MTSS1-like protein isoform X1 [K20128]
- mtss1 (103156958): MTSS1-like protein isoform X1 [K20128]
- dok2 (103131448): docking protein 2-like [K20234]
- grip2b (103143242): glutamate receptor-interacting protein 2-like isoform X1 [K20251]
- 103145022: glutamate receptor-interacting protein 2-like isoform X2 [K20251]
- 103130694: caskin-1-like [K21952]
- 103144652: caskin-2-like isoform X2 [K21952]
- caskin1 (103152593): caskin-1 isoform X4 [K21952]
- 103129169: neural Wiskott-Aldrich syndrome protein-like isoform X5 [K23612]
- 103143267: wiskott-Aldrich syndrome protein-like [K23612]
- wasla (103152710): neural Wiskott-Aldrich syndrome protein isoform X1 [K23612]
- sptbn2 (103145679): spectrin beta, non-erythrocytic 2 [K23932]
- si:dkey-178k16.1 (103138931): band 4.1-like protein 1 isoform X4 [K23961]
- 103144107: band 4.1-like protein 1 [K23961]
- epb41l2 (103144202): band 4.1-like protein 2 isoform X1 [K23961]
- epb41l3b (103146332): band 4.1-like protein 3 isoform X1 [K23961]
- 103154865: protein 4.1-like isoform X1 [K23961]
- 103131347: MAGUK p55 subfamily member 3-like isoform X1 [K24049]
- mpp3a (103148769): MAGUK p55 subfamily member 3-like isoform X3 [K24049]
- nphs1 (103143095): nephrin isoform X2 [K24496]
- slitrk1 (103141439): SLIT and NTRK-like protein 1 [K25832]
- slitrk2 (103151832): SLIT and NTRK-like protein 2 [K25833]
- slitrk3a (103153790): SLIT and NTRK-like protein 3 [K25834]
- 103156363: SLIT and NTRK-like protein 3 [K25834]
- slitrk4 (103151837): SLIT and NTRK-like protein 4 isoform X1 [K25835]
- slitrk5b (103134249): SLIT and NTRK-like protein 5 [K25836]
- slitrk5 (103141441): SLIT and NTRK-like protein 5 [K25836]
- slitrk6 (103141440): SLIT and NTRK-like protein 6 [K25837]
- kirrel1b (103137988): kin of IRRE-like protein 1 isoform X1 [K25874]
- kirrel1a (103140607): kin of IRRE-like protein 1 isoform X1 [K25874]
- kirrel2 (103143097): kin of IRRE-like protein 2 isoform X1 [K25874]
- kirrel3b (103145345): kin of IRRE-like protein 3 isoform X1 [K25874]
- 103144940: liprin-alpha-3-like isoform X1 [K26226]
- ppfia1 (103151134): liprin-alpha-1 isoform X2 [K26226]
- pals2b (103145295): MAGUK p55 subfamily member 6-like isoform X1 [K28619]
- pals2a (103150365): MAGUK p55 subfamily member 6-like [K28619]
